EMBL GEMs Clostridium lundense DSM 17049: Alanine and Aspartate Metabolism
Organism: Clostridium lundense DSM 17049
8 reactions and 13 genes.
The model file names no subsystems; reactions are grouped by the subsystem or pathway that their identifiers have in BiGG, VMH, KEGG or MetaCyc, so a group may be only a fragment of its pathway.

reaction | equation | compartment | EC | gene rule | PMID
Alanine racemase | L-Alanine <-> D-Alanine | cytosol | 5.1.1.1 | WP_027624025.1 or WP_027625183.1 | -
L-alanine transaminase | 2-Oxoglutarate + L-Alanine <-> L-Glutamate + Pyruvate | cytosol | 2.6.1.2 | WP_027623503.1 or WP_034870093.1 | -
Aspartate transaminase | 2-Oxoglutarate + L-Aspartate <-> L-Glutamate + Oxaloacetate | cytosol | 2.6.1.1 | WP_027623401.1 or WP_027623489.1 or WP_027623503.1 or WP_027624273.1 or WP_027624302.1 or WP_027626632.1 | -
E L-alanine-alpha-keto acid aminotransferase | L-Alanine + Oxaloacetate <-> L-Aspartate + Pyruvate | cytosol | 2.6.1.12 | WP_027624273.1 | -
Asparagine synthetase | L-Aspartate + ATP + Ammonium -> AMP + L-Asparagine + H+ + Diphosphate | cytosol | 6.3.1.1 | WP_027624201.1 | -
L-asparaginase | L-Asparagine + H2O -> L-Aspartate + Ammonium | cytosol | 3.5.1.38 | WP_027625774.1 | -
L-aspartase | L-Aspartate -> Fumarate + Ammonium | cytosol | 4.3.1.1 | WP_027624136.1 | -
Aspartate semialdehyde dehydrogenase  irreversible | 4-Phospho-L-aspartate + H+ + NADPH -> L-Aspartate 4-semialdehyde + NADP+ + Phosphate | cytosol | 1.2.1.11 | WP_027626597.1 | -

Genes: WP_027624025.1, WP_027625183.1, WP_027623503.1, WP_034870093.1, WP_027626597.1, WP_027625774.1, WP_027624201.1, WP_027624136.1, WP_027623401.1, WP_027623489.1, WP_027624273.1, WP_027624302.1, WP_027626632.1